UDP-N-acetyl-alpha-D-glucosamine biosynthesis in Anaeromyces robustus

Class: Nucleotide-sugar biosynthesis. Proteins placed by automatic annotation (unreviewed entries).

Sub-pathway: N-acetyl-alpha-D-glucosamine 1-phosphate from alpha-D-glucosamine 6-phosphate (route I)
Step 1 of 2: glucosamine-phosphate N-acetyltransferase (EC 2.3.1.4). Genes: BCR32DRAFT_165959 (A0A1Y1X926)
  D-glucosamine 6-phosphate + acetyl-CoA = N-acetyl-D-glucosamine 6-phosphate + CoA + H(+) [RHEA:10292]
Step 2 of 2: phosphoacetylglucosamine mutase (EC 5.4.2.3). Genes: BCR32DRAFT_231997 (A0A1Y1XAC4)
  N-acetyl-alpha-D-glucosamine 1-phosphate = N-acetyl-D-glucosamine 6-phosphate [RHEA:23804]

Sub-pathway: alpha-D-glucosamine 6-phosphate from D-fructose 6-phosphate
Step 1 of 1: glutamine--fructose-6-phosphate transaminase (isomerizing) (EC 2.6.1.16). Genes: BCR32DRAFT_199930 (A0A1Y1XJC7)
  D-fructose 6-phosphate + L-glutamine = D-glucosamine 6-phosphate + L-glutamate [RHEA:13237]
